superpathway of choline biosynthesis

Organism: Kalanchoe fedtschenkoi
Source: KfedtschenkoiCyc enzyme list, placed on PMN pathways by enzyme name (computationally predicted pathway/genome database)

Reactions in order:
[choline biosynthesis I]
1. H+ + L-serine => ethanolamine + CO2 (EC 4.1.1; RXN-5641)
   no enzyme is linked to this step in the database
2. ethanolamine + ATP => H+ + O-phosphoethanolamine + ADP (EC 2.7.1.82; ETHANOLAMINE-KINASE-RXN)
   enzyme: ethanolamine kinase, encoded by Kaladp0199s0001, Kaladp0026s0140, Kaladp0043s0225, Kaladp0043s0226, Kaladp0055s0525, Kaladp0666s0044, Kaladp0054s0079, Kaladp0060s0245
3. S-adenosyl-L-methionine + O-phosphoethanolamine => H+ + S-adenosyl-L-homocysteine + N-methylethanolamine phosphate (EC 2.1.1.103; 2.1.1.103-RXN)
   enzyme: phosphoethanolamine N-methyltransferase, encoded by Kaladp0101s0068, Kaladp0076s0390, Kaladp0022s0240, Kaladp0630s0031, Kaladp0822s0025, Kaladp0041s0044, Kaladp0095s0812, Kaladp0102s0022
4. S-adenosyl-L-methionine + N-methylethanolamine phosphate => H+ + N-dimethylethanolamine phosphate + S-adenosyl-L-homocysteine (EC 2.1.1.103; RXN-5642)
   no enzyme is linked to this step in the database
5. S-adenosyl-L-methionine + N-dimethylethanolamine phosphate => H+ + phosphocholine + S-adenosyl-L-homocysteine (EC 2.1.1.103; RXN-5643)
   no enzyme is linked to this step in the database
6. phosphocholine + H2O => choline + phosphate (EC 3.1.3.75; RXN-5647; location: periplasm (sensu Gram-negative Bacteria))
   enzyme: phosphocholine phosphatase, encoded by Kaladp0076s0295, Kaladp0076s0294, Kaladp0095s0796, Kaladp0085s0128
[choline biosynthesis III]
7. H+ + phosphocholine + CTP => CDP-choline + diphosphate (EC 2.7.7.15; 2.7.7.15-RXN)
   enzyme: CTP:phosphocholine cytidylyltransferase, encoded by Kaladp0047s0268, Kaladp0011s1148
8. a 1,2-diacyl-sn-glycerol + CDP-choline => a phosphatidylcholine + CMP + H+ (EC 2.7.8.2; RXN-5781)
   enzyme: diacylglycerol cholinephosphotransferase, encoded by Kaladp0024s0175, Kaladp0037s0402, Kaladp0674s0152
9. a phosphatidylcholine + H2O => a phosphatidate + choline + H+ (EC 3.1.4.4; PHOSCHOL-RXN)
   enzyme: phosphatidylcholine cholineesterase, encoded by Kaladp0036s0152, Kaladp0008s0060, Kaladp1182s0005, Kaladp0016s0116, Kaladp0084s0025, Kaladp0084s0099, Kaladp0011s0101, Kaladp0055s0445, Kaladp0055s0446, Kaladp0022s0046, Kaladp0081s0322, Kaladp0095s0660, Kaladp0069s0049, Kaladp0050s0202, Kaladp1324s0001, Kaladp0037s0351, Kaladp0845s0001, Kaladp0064s0004, Kaladp0092s0189, Kaladp0032s0283, Kaladp0032s0261, Kaladp0001s0038
[choline biosynthesis II]
10. S-adenosyl-L-methionine + ethanolamine => H+ + N-monomethylethanolamine + S-adenosyl-L-homocysteine (EC 2.1.1; RXN-5761)
11. S-adenosyl-L-methionine + N-monomethylethanolamine => H+ + N-dimethylethanolamine + S-adenosyl-L-homocysteine (EC 2.1.1; RXN-5762)
12. S-adenosyl-L-methionine + N-dimethylethanolamine => H+ + choline + S-adenosyl-L-homocysteine (EC 2.1.1; RXN-5763)

Genes (47): Kaladp0199s0001, Kaladp0026s0140, Kaladp0043s0225, Kaladp0043s0226, Kaladp0055s0525, Kaladp0666s0044, Kaladp0054s0079, Kaladp0060s0245, Kaladp0101s0068, Kaladp0076s0390, Kaladp0022s0240, Kaladp0630s0031, Kaladp0822s0025, Kaladp0041s0044, Kaladp0095s0812, Kaladp0102s0022, Kaladp0076s0295, Kaladp0076s0294, Kaladp0095s0796, Kaladp0085s0128, Kaladp0047s0268, Kaladp0011s1148, Kaladp0024s0175, Kaladp0037s0402, Kaladp0674s0152, Kaladp0036s0152, Kaladp0008s0060, Kaladp1182s0005, Kaladp0016s0116, Kaladp0084s0025, Kaladp0084s0099, Kaladp0011s0101, Kaladp0055s0445, Kaladp0055s0446, Kaladp0022s0046, Kaladp0081s0322, Kaladp0095s0660, Kaladp0069s0049, Kaladp0050s0202, Kaladp1324s0001, Kaladp0037s0351, Kaladp0845s0001, Kaladp0064s0004, Kaladp0092s0189, Kaladp0032s0283, Kaladp0032s0261, Kaladp0001s0038

Identifier: PWY-4762
Pathway class: Fatty Acid and Lipid Biosynthesis
Sub-pathways: choline biosynthesis III; choline biosynthesis I
Evidence in the reference record: curator inference

Summary (from the reference record of this pathway):
Summary from MetaCyc: Choline is a fundamental metabolite in plants because of its contribution to the synthesis of the membrane phospholipid phosphatidylcholine, which accounts for 40 to 60% of lipids in non-plastid plant membranes [PMID 12215503]. Choline is also a precursor for the formation of glycine betaine (glycine betaine biosynthesis III (plants)) in certain plants such as spinach, where this osmoprotectant is accumulated and confers also tolerance to salinity, drought, and other environmental stresses. In addition choline has been recognized as an essential nutrient for humans [PMID 11481443]. The choline biosynthetic pathway enables plants to decouple choline synthesis from lipid metabolism (Kennedy pathway - triacylglycerol biosynthesis) and provides them with the metabolic flexibility to adapt to environmental conditions where large and variable amounts of choline are beneficial for survival [PMID 11461929]. The first step in choline biosynthesis is the direct decarboxylation of serine to ethanolamine [PMID 11461929], which is catalyzed by a serine decarboxylase unique to plants [PMID 14634155]. Ethanolamine is widely recognized as the entrance compound to choline biosynthesis. The synthesis of choline from ethanolamine may take place at three parallel pathways, where three consecutive N-methylation steps are carried out either on free-bases, phospho-bases [PMID 10799484], phosphatidyl-bases [PMID 11481443] or a mixture of the latter. The biosynthesis of choline appears to be regulated by a feedback response of phosphocholine inhibiting its own synthesis by decreasing N-methyltransferase (PEAMT) activities involved in the pathway [PMID 10799484]. The activity of PEAMT was considerably increased when plants were exposed to salt stress [PMID 10799484] [PMID 12232019], which is consistent with the high demand for choline as osmoprotectant precursor in such plants. The release of choline from the different pathway levels is species-specific. Phosphocholine can either be directly dephosphorylated to release choline as observed in spinach [PMID 12232019] or incorporated into phosphatidylcholine with the subsequent release of choline, as in tobacco [PMID 10806254].
